Sphingobium sp. RAC03
=====================

Carbohydrate-active enzymes of this genome, by CAZy family (locus or protein name [GenBank protein]).
Taxonomy ID: 1843368
Lineage: cellular organisms; Bacteria; Pseudomonadati; Pseudomonadota; Alphaproteobacteria; Sphingomonadales; Sphingobiaceae; Sphingobium; unclassified Sphingobium
Glycoside Hydrolases (GH) in 65 proteins; GlycosylTransferases (GT) in 43 proteins; Polysaccharide Lyases (PL) in 4 proteins; Carbohydrate Esterases (CE) in 3 proteins; Carbohydrate-Binding Modules (CBM) in 11 proteins

GH1
  BSY17_3626 [AOF95250.1]
  BSY17_3944 [AOF95268.1]
GH2
  BSY17_3881 [AOF94629.1]
  BSY17_3589 [AOF94975.1]
GH2+CBMnc
  BSY17_3872 [AOF95049.1]
GH3
  BSY17_3203 (Nag3) [AOF95141.1]
  BSY17_3565 [AOF95167.1]
  BSY17_3202 [AOF95305.1]
  BSY17_3552 [AOF95041.1]
  BSY17_2838 [AOF97889.1]
  BSY17_2417 [AOF96768.1]
GH13
  BSY17_3063 [AOF96798.1]
  BSY17_3802 [AOF94529.1]
  BSY17_3064 [AOF95861.1]
GH15
  BSY17_2507 [AOF96432.1]
GH16
  BSY17_3568 [AOF94862.1]
  BSY17_3414 (BglA) [AOF94942.1]
  BSY17_3647 (BglA) [AOF94814.1]
GH23
  BSY17_236 [AOF97249.1]
  BSY17_4063 [AOF98509.1]
  BSY17_846 [AOF97592.1]
  BSY17_1124 [AOF95979.1]
GH25
  BSY17_2797 [AOF95634.1]
GH27
  BSY17_1069 [AOF95996.1]
GH27+CBM51
  BSY17_3561 [AOF94897.1]
GH28
  BSY17_3153 [AOF94932.1]
GH31
  BSY17_3127 [AOF94773.1]
GH35
  BSY17_3176 [AOF95174.1]
  BSY17_3155 [AOF94854.1]
GH42
  BSY17_3590 (fragment) [AOF94785.1]
GH43
  BSY17_1056 [AOF98413.1]
  BSY17_3161 [AOF94868.1]
  BSY17_1055 (ArbA) [AOF96833.1]
  BSY17_3553 [AOF94548.1]
  BSY17_3178 [AOF94671.1]
GH43+CBM6
  BSY17_3126 [AOF94643.1]
GH43+CBM91
  BSY17_3770 [AOF94728.1]
  BSY17_3563 [AOF94627.1]
  BSY17_3882 [AOF94837.1]
  BSY17_3564 [AOF94978.1]
  BSY17_3623 [AOF94882.1]
GH51
  BSY17_3125 [AOF95138.1]
  BSY17_1054 [AOF95516.1]
GH53
  BSY17_3177 [AOF95136.1]
GH67
  BSY17_2837 [AOF96676.1]
GH68
  BSY17_3143 [AOF94826.1]
GH95
  BSY17_3562 [AOF94979.1]
GH97
  BSY17_3065 [AOF96400.1]
GH102
  BSY17_890 [AOF96348.1]
GH103
  BSY17_2992 [AOF97385.1]
GH105
  BSY17_3156 [AOF94783.1]
GH106
  BSY17_3627 (fragment) [AOF94664.1]
  BSY17_3941 [AOF95071.1]
GH108
  BSY17_1643 [AOF96397.1]
GH115
  BSY17_3068 [AOF97785.1]
GH136
  BSY17_3476 [AOF95234.1]
GH141
  BSY17_973 [AOF98022.1]
GH146
  BSY17_3060 [AOF97816.1]
GH159
  BSY17_3159 [AOF94976.1]
GH176
  BSY17_3252 [AOF94901.1]
GH186
  BSY17_842 [AOF96191.1]
GHnc
  BSY17_4093 [AOF95382.1]
  BSY17_3083 [AOF98326.1]
GT2
  BSY17_3408 [AOF95063.1]
  BSY17_2534 [AOF98462.1]
  BSY17_3641 [AOF95253.1]
  BSY17_843 [AOF98024.1]
  BSY17_346 [AOF96815.1]
  BSY17_3752 [AOF94848.1]
GT2+GT4
  BSY17_2218 [AOF97246.1]
GT2+GT4+GT4
  BSY17_664 [AOF95805.1]
GT4
  BSY17_670 [AOF97725.1]
  BSY17_2213 [AOF95785.1]
  BSY17_350 [AOF97951.1]
  BSY17_2950 [AOF97379.1]
  BSY17_2093 [AOF97783.1]
  BSY17_2524 [AOF97556.1]
  BSY17_2122 [AOF97306.1]
  BSY17_588 [AOF97326.1]
  BSY17_3753 [AOF95012.1]
  BSY17_319 [AOF95771.1]
  BSY17_3251 [AOF95168.1]
  BSY17_1865 [AOF97582.1]
  BSY17_682 [AOF96462.1]
GT4+GT2+GT2
  BSY17_663 [AOF95975.1]
GT4+GT4
  BSY17_3198 [AOF94909.1]
GT4+GT4+GT4
  BSY17_2990 [AOF95745.1]
GT5
  BSY17_2615 (GlgA) [AOF97433.1]
GT20
  BSY17_2506 (OtsA) [AOF97634.1]
GT28
  BSY17_2295 (MurG) [AOF96864.1]
GT35
  BSY17_2612 (GlgP) [AOF98443.1]
GT51
  BSY17_2846 [AOF98294.1]
  BSY17_1876 [AOF96605.1]
  BSY17_2538 (MtgA) [AOF97300.1]
  BSY17_1411 [AOF96696.1]
GT107
  BSY17_2214 [AOF98363.1]
GT119
  BSY17_282 (MrdB) [AOF97349.1]
  BSY17_2294 [AOF96434.1]
GT121
  BSY17_1864 [AOF97969.1]
GTnc
  BSY17_2870 [AOF98431.1]
  BSY17_2778 [AOF98177.1]
GTnc+GT4
  BSY17_951 [AOF97871.1]
PL1
  BSY17_3773 [AOF94616.1]
PL22
  BSY17_2454 [AOF97074.1]
PL26
  BSY17_2453 [AOF97376.1]
PL42
  BSY17_2322 [AOF98392.1]
CE12
  BSY17_3169 [AOF94537.1]
  BSY17_3152 [AOF94502.1]
CE20
  BSY17_3560 [AOF94524.1]
CBM48+GH13
  BSY17_2617 (GlgX) [AOF97600.1]
  BSY17_2613 (GlgB) [AOF95814.1]
CBM50+CBM50
  BSY17_301 [AOF97512.1]